polyisoprenoid biosynthesis

Organism: Sorghum bicolor
Source: SorghumBicolorCyc table of 20230103 (computationally predicted pathway/genome database)

Identifier: PWYQT-4449
Pathway class: Cofactor, Carrier, and Vitamin Biosynthesis
Linked pathways: geranyl diphosphate -> geranyl diphosphate biosynthesis; all-trans-nonaprenyl diphosphate -> plastoquinol-9 biosynthesis I

Summary (from the reference record of this pathway):
General Information: Polyisoprenoid alcohols, such as polyisoprenols, are ubiquitous (even though they can be minor components) in membranes of most living organisms from bacteria, plants and mammals. They are hydrophobic linear polymers, consisting of up to twenty isoprene residues or a hundred carbon atoms (or many more in plants especially), linked head-to-tail, with a hydroxy group at one end (α-residue) and a hydrogen atom at the other (ω-end). In, polyprenols the α-residue has a double bond, which distinguishes them from the a dolichols (or dihydropolyprenols) where the double bond in the α-residue is hydroxylated. Polyisoprenoid alcohols are further differentiated by the geometrical configuration of the double bonds into three subgroups: (i) ω-di-trans-poly-cis-α, ω-tri-trans-poly-cis-α (rubber) (both subgroups are represented by the a cis,trans-polyisoprenyl diphosphate branch of this pathway), and ω-all-trans-α (an all-trans-polyisoprenyl diphosphate branch). For many years, it was assumed that polyprenols were only present in bacteria and plants, especially photosynthetic tissues, whereas dolichols were found in mammals or yeasts, but it is now known that dolichols can also occur at low levels in bacteria and plants and polyprenols in animal cells. Within a given species, components of one chain-length may predominate, but other homologues are usually present. The chain length of the main polyisoprenoid alcohols varies from 11 isoprene units in eubacteria, to 16 or 17 in Drosophila, 15 and 16 in yeasts, 19 in hamsters and 20 in pigs and humans. In plants, the range is from 8 to 22 units, but some species of plant have an additional class of polyprenols with up to 5000 units (rubbers [PMID 10803889]). In tissues, polyisoprenoid alcohols can be present in the free form, esterified with acetate or fatty acids, phosphorylated or monoglycosylated phosphorylated (various forms), depending on species and tissue. In Arabidopsis and many other higher plants, one of the most common trans-polyisoprenol is all-trans-nonaprenyl diphosphate, which contains nine isoprene units and is essential in the biosynthesis of plant quinones, such as ubiquinone-9 (UQ-9) and plastoquinone-9 (PQ-9) [PMID 12437513]. Plastoquinone and ubiquinone are known to be major prenylquinones in plants. Plastoquinone is essential for photosynthetic electron transfer in the chloroplast and ubiquinone is essential for respiratory electron transfer in the mitochondrion. Both quinones have the isoprenylated tail in the quinone structure moiety and the length of the prenyl side chain differs between species. Most plants possess nine or 10 units of the isoprenoid side chain of plastoquinone and ubiquinone: Arabidopsis contains PQ-9 and UQ-9. Two polyprenyl diphosphate synthases catalyzing this reaction have been identified in Arabidopsis (SPS1 and SPS2). SPS1 was shown to catalyze the formation of a range of polyprenyl diphosphate products when incubated in the presence of isopentenyl diphosphate and (2E,6E)-farnesyl diphosphate or geranylgeranyl diphosphate [PMID 15653808].

Reaction steps:
1. geranyl diphosphate + 3-methylbut-3-en-1-yl diphosphate => (2E,6E)-farnesyl diphosphate + diphosphate (EC 2.5.1.10; FPPSYN-RXN)
   enzyme: farnesyl diphosphate synthase, encoded by Sobic.003G270500, Sobic.009G216800, Sobic.006G248000, Sobic.002G353300
2. (2E,6E)-farnesyl diphosphate + 3-methylbut-3-en-1-yl diphosphate => 2-cis,6-trans,10-trans-geranylgeranyl diphosphate + diphosphate (EC 2.5.1; RXN0-5180)
   no enzyme is linked to this step in the database
3. a di-trans, poly-cis-polyisoprenyl diphosphate + 3-methylbut-3-en-1-yl diphosphate => diphosphate + a di-trans, poly-cis-polyisoprenyl diphosphate (EC 2.5.1; UPPSYN-RXN)
   no enzyme is linked to this step in the database
   follows step 1
4. an all-trans-polyisoprenyl diphosphate + 3-methylbut-3-en-1-yl diphosphate => an all-trans-polyisoprenyl diphosphate + diphosphate (EC 2.5.1; OPPSYN-RXN)
   enzyme: enzyme, encoded by Sobic.009G246400
   follows step 1

Genes (5): Sobic.003G270500, Sobic.009G216800, Sobic.006G248000, Sobic.002G353300, Sobic.009G246400
